UDP-alpha-D-xylose biosynthesis in Taishania pollutisoli

Class: Nucleotide-sugar biosynthesis. Proteins placed by automatic annotation (unreviewed entries).

Other members. Genes: H9Y05_10720 (A0A8J6PD66)
